One subsystem of EMBL GEMs Nocardiopsis xinjiangensis YIM 90004, a genome-scale metabolic model of Nocardiopsis xinjiangensis YIM 90004: 13 reactions and 17 genes.
The model file names no subsystems; reactions are grouped by the subsystem or pathway that their identifiers have in BiGG, VMH, KEGG or MetaCyc, so a group may be only a fragment of its pathway.

reaction | equation | compartment | EC | gene rule | PMID
Aspartate kinase | L-Aspartate + ATP ⇌ 4-Phospho-L-aspartate + ADP | cytosol | 2.7.2.4 | WP_083917988.1 | -
Aspartate-semialdehyde dehydrogenase | L-Aspartate 4-semialdehyde + NADP+ + Phosphate ⇌ 4-Phospho-L-aspartate + H+ + NADPH | cytosol | 1.2.1.11 | WP_017609372.1 | -
L-allo-threonine dehydrogenase | L-Allo-threonine + NADP+ ⇌ L-2-Amino-3-oxobutanoate + H+ + NADPH | cytosol | 1.1.1.381 | WP_017607210.1 | -
Homoserine dehydrogenase (NADPH) | L-Homoserine + NADP+ ⇌ L-Aspartate 4-semialdehyde + H+ + NADPH | cytosol | 1.1.1.3 | WP_017610320.1 | -
Dihydrodipicolinate synthase | L-Aspartate 4-semialdehyde + Pyruvate → 2,3-Dihydrodipicolinate + H+ + 2 H2O | cytosol | - | WP_017607607.1 or WP_026127183.1 | -
Dihydrodipicolinate reductase (NADPH) | 2,3-Dihydrodipicolinate + H+ + NADPH → NADP+ + 2,3,4,5-Tetrahydrodipicolinate | cytosol | 1.3.1.26 | WP_083918060.1 | -
Tetrahydrodipicolinate succinylase | H2O + Succinyl-CoA + 2,3,4,5-Tetrahydrodipicolinate → CoA + N-Succinyl-2-L-amino-6-oxoheptanedioate | cytosol | 2.3.1.117 | WP_017608196.1 | -
Succinyldiaminopimelate transaminase | 2-Oxoglutarate + N-Succinyl-LL-2,6-diaminoheptanedioate ⇌ L-Glutamate + N-Succinyl-2-L-amino-6-oxoheptanedioate | cytosol | 2.6.1.17 | WP_017608194.1 or WP_026127169.1 | -
Homoserine kinase | ATP + L-Homoserine → ADP + H+ + O-Phospho-L-homoserine | cytosol | 2.7.1.39 | WP_083918032.1 | -
Threonine synthase | H2O + O-Phospho-L-homoserine → Phosphate + L-Threonine | cytosol | 4.2.3.1 | WP_017607192.1 or WP_017610321.1 | -
Succinyl-diaminopimelate desuccinylase | H2O + N-Succinyl-LL-2,6-diaminoheptanedioate → LL-2,6-Diaminoheptanedioate + Succinate | cytosol | 3.5.1.18 | WP_017608197.1 | -
Diaminopimelate epimerase | LL-2,6-Diaminoheptanedioate ⇌ Meso-2,6-Diaminoheptanedioate | cytosol | 5.1.1.7 | WP_017610857.1 | -
Diaminopimelate decarboxylase | Meso-2,6-Diaminoheptanedioate + H+ → CO2 + L-Lysine | cytosol | 4.1.1.20 | WP_017609586.1 or WP_017610319.1 | -

Subsystem: Threonine and Lysine Metabolism